IMP biosynthesis via de novo pathway in Apibacter mensalis

Class: Purine metabolism. Proteins placed by automatic annotation (unreviewed entries).

Sub-pathway: 5-amino-1-(5-phospho-D-ribosyl)imidazole-4-carboxamide from 5-amino-1-(5-phospho-D-ribosyl)imidazole-4-carboxylate
Step 2 of 2: adenylosuccinate lyase (EC 4.3.2.2). Genes: Ga0061079_102116 (A0A0X3AMF9)
  N(6)-(1,2-dicarboxyethyl)-AMP = fumarate + AMP [RHEA:16853]
  (2S)-2-[5-amino-1-(5-phospho-beta-D-ribosyl)imidazole-4-carboxamido]succinate = 5-amino-1-(5-phospho-beta-D-ribosyl)imidazole-4-carboxamide + fumarate [RHEA:23920]

Sub-pathway: IMP from 5-formamido-1-(5-phospho-D-ribosyl)imidazole-4-carboxamide
Step 1 of 1: IMP cyclohydrolase (EC 3.5.4.10); phosphoribosylaminoimidazolecarboxamide formyltransferase (EC 2.1.2.3). Genes: purH (Ga0061079_102199, A0A0X3AP32)
  IMP + H2O = 5-formamido-1-(5-phospho-D-ribosyl)imidazole-4-carboxamide [RHEA:18445]
  (6R)-10-formyltetrahydrofolate + 5-amino-1-(5-phospho-beta-D-ribosyl)imidazole-4-carboxamide = 5-formamido-1-(5-phospho-D-ribosyl)imidazole-4-carboxamide + (6S)-5,6,7,8-tetrahydrofolate [RHEA:22192]
